AMP biosynthesis via salvage pathway in Algoriphagus machipongonensis

Class: Purine metabolism. Proteins placed by automatic annotation (unreviewed entries).

Sub-pathway: AMP from ADP
Step 1 of 1: adenylate kinase (EC 2.7.4.3). Genes: adk (ALPR1_04643, A3I297)
  AMP + ATP = 2 ADP [RHEA:12973]
